Hydrogen sulfide biosynthesis in Pseudocercospora eumusae

Class: Sulfur metabolism. Proteins placed by automatic annotation (unreviewed entries).

Sub-pathway: sulfite from sulfate
Step 1 of 3: sulfate adenylyltransferase (EC 2.7.7.4); adenylyl-sulfate kinase (EC 2.7.1.25). Genes: MET3 (AC578_5215, A0A139HDV7)
  sulfate + ATP + H(+) = adenosine 5'-phosphosulfate + diphosphate [RHEA:18133]
  adenosine 5'-phosphosulfate + ATP = 3'-phosphoadenylyl sulfate + ADP + H(+) [RHEA:24152]
Step 2 of 3: adenylyl-sulfate kinase (EC 2.7.1.25). Genes: AC578_5379 (A0A139HK63)
  adenosine 5'-phosphosulfate + ATP = 3'-phosphoadenylyl sulfate + ADP + H(+) [RHEA:24152]
